FMN biosynthesis in Kosmotoga olearia TBF 19.5.1

Class: Cofactor biosynthesis. Proteins placed by automatic annotation (unreviewed entries).

Sub-pathway: FMN from riboflavin (ATP route)
Step 1 of 1: riboflavin kinase (EC 2.7.1.26); FAD synthase (EC 2.7.7.2). Genes: Kole_2101 (C5CI76)
  riboflavin + ATP = FMN + ADP + H(+) [RHEA:14357]
  FMN + ATP + H(+) = FAD + diphosphate [RHEA:17237]
